Pathway: Chloroalkane and chloroalkene degradation - Peribacillus sedimenti
KEGG pathway pesi00625
Organism: Peribacillus sedimenti (Prokaryotes > Bacteria > Bacilli > Peribacillus)
The steps and any description are KEGG's general ones. This genome's genes are matched to them by orthology.
Only part of this genome's gene assignments is listed here.
Class: Metabolism > Xenobiotics biodegradation and metabolism

Reactions:
* Formaldehyde => Formate. Formaldehyde + NAD+ + H2O <=> Formate + NADH + H+ (R00604, EC 1.2.1.46). Catalysed by glutathione-independent formaldehyde dehydrogenase: fdhA (V1500_03350).
* Chloroacetaldehyde => Chloroacetic acid. Chloroacetaldehyde + NAD+ + H2O <=> Chloroacetic acid + NADH + H+ (R05286, EC 1.2.1.3). Catalysed by aldehyde dehydrogenase (NAD+): V1500_11120.
* trans-3-Chloroallyl aldehyde => trans-3-Chloroacrylic acid. trans-3-Chloroallyl aldehyde + H2O <=> trans-3-Chloroacrylic acid + 2 H+ (R05237, EC 1.2.1.3). Catalysed by aldehyde dehydrogenase (NAD+): V1500_11120.
* cis-3-Chloroallyl aldehyde => cis-3-Chloroacrylic acid. cis-3-Chloroallyl aldehyde + H2O <=> cis-3-Chloroacrylic acid + 2 H+ (R05238, EC 1.2.1.3). Catalysed by aldehyde dehydrogenase (NAD+): V1500_11120.
